Organism: Zea mays
Source: MapMan bin assignment (MapMan store resource 537)

Genes assigned to this bin (1):
- LOC100194268 (methyltransferase WBSCR22)

MapMan bin: Protein biosynthesis > ribosome biogenesis > rRNA biosynthesis > post-transcriptional rRNA modification > methylation > rRNA guanosine methyltransferase (RID2/Bud23/WBSCR22)
Identifier: 17.1.1.2.1.4
Parent bin: Protein biosynthesis > ribosome biogenesis > rRNA biosynthesis > post-transcriptional rRNA modification > methylation
